A KEGG organism pathway
Organism: Ammonicoccus fulvus (Prokaryotes > Bacteria > Actinomycetota > Ammonicoccus)
The steps and any description are KEGG's general ones. This genome's genes are matched to them by orthology.

Reaction sequence 1:
1) L-Glutamate => L-Glutamyl 5-phosphate. ATP + L-Glutamate <=> ADP + L-Glutamyl 5-phosphate (R00239, EC 2.7.2.11). Catalysed by glutamate 5-kinase: proB (AADG42_06930).
2) L-Glutamyl 5-phosphate => L-Glutamate 5-semialdehyde. L-Glutamate 5-semialdehyde + Orthophosphate + NADP+ <=> L-Glutamyl 5-phosphate + NADPH + H+ (R03313, EC 1.2.1.41). Catalysed by glutamate-5-semialdehyde dehydrogenase: AADG42_06970.
3) L-Glutamate 5-semialdehyde <=> (S)-1-Pyrroline-5-carboxylate. L-Glutamate 5-semialdehyde <=> (S)-1-Pyrroline-5-carboxylate + H2O (R03314). Non-enzymatic.
4) (S)-1-Pyrroline-5-carboxylate <=> L-Proline. L-Proline + NADP+ <=> (S)-1-Pyrroline-5-carboxylate + NADPH + H+ (R01251, EC 1.5.1.2). Catalysed by pyrroline-5-carboxylate reductase: proC (AADG42_05000).

Reaction sequence 2:
1) L-Proline => (S)-1-Pyrroline-5-carboxylate. L-Proline + Quinone <=> (S)-1-Pyrroline-5-carboxylate + Hydroquinone (R01253, EC 1.5.5.2). Catalysed by RHH-type transcriptional regulator, proline utilization regulon repressor / proline dehydrogenase / delta 1-pyrroline-5-carboxylate dehydrogenase: AADG42_00690.
2) (S)-1-Pyrroline-5-carboxylate <=> L-Glutamate 5-semialdehyde. L-Glutamate 5-semialdehyde <=> (S)-1-Pyrroline-5-carboxylate + H2O (R03314). Non-enzymatic.
3) L-Glutamate 5-semialdehyde => L-Glutamate. L-Glutamate 5-semialdehyde + NADP+ + H2O <=> L-Glutamate + NADPH + H+ (R13148, EC 1.2.1.88). Catalysed by RHH-type transcriptional regulator, proline utilization regulon repressor / proline dehydrogenase / delta 1-pyrroline-5-carboxylate dehydrogenase: AADG42_00690.

Reaction sequence 3:
1) L-Ornithine <=> L-Glutamate 5-semialdehyde. L-Ornithine + 2-Oxoglutarate <=> L-Glutamate 5-semialdehyde + L-Glutamate (R00667, EC 2.6.1.13). Catalysed by ornithine--oxo-acid transaminase: rocD (AADG42_09420).
2) L-Glutamate 5-semialdehyde <=> (S)-1-Pyrroline-5-carboxylate. L-Glutamate 5-semialdehyde <=> (S)-1-Pyrroline-5-carboxylate + H2O (R03314). Non-enzymatic.
3) (S)-1-Pyrroline-5-carboxylate <=> L-Proline. L-Proline + NAD+ <=> (S)-1-Pyrroline-5-carboxylate + NADH + H+ (R01248, EC 1.5.1.2). Catalysed by pyrroline-5-carboxylate reductase: proC. Alternatively: Reaction R01251 (proC), as in step 4 of reaction sequence 1.
4) L-Proline => (S)-1-Pyrroline-5-carboxylate. Reaction R01253 (AADG42_00690), as in step 1 of reaction sequence 2.

Further reactions:
4-Guanidinobutanamide => 4-Guanidinobutanoate. 4-Guanidinobutanamide + H2O <=> 4-Guanidinobutanoate + Ammonia (R03180, EC 3.5.1.4). Catalysed by amidase: AADG42_00280, AADG42_16895.
L-Glutamate 5-semialdehyde => L-Glutamate. L-Glutamate 5-semialdehyde + NAD+ + H2O <=> L-Glutamate + NADH + H+ (R00245, EC 1.2.1.88). Catalysed by RHH-type transcriptional regulator, proline utilization regulon repressor / proline dehydrogenase / delta 1-pyrroline-5-carboxylate dehydrogenase: AADG42_00690.
(S)-1-Pyrroline-5-carboxylate => L-Glutamate. (S)-1-Pyrroline-5-carboxylate + NAD+ + 2 H2O <=> L-Glutamate + NADH + H+ (R00707, EC 1.2.1.88). Catalysed by RHH-type transcriptional regulator, proline utilization regulon repressor / proline dehydrogenase / delta 1-pyrroline-5-carboxylate dehydrogenase: AADG42_00690.
L-1-Pyrroline-3-hydroxy-5-carboxylate => Hydroxyproline. Hydroxyproline + NAD+ <=> L-1-Pyrroline-3-hydroxy-5-carboxylate + NADH + H+ (R03291, EC 1.5.1.2). Catalysed by pyrroline-5-carboxylate reductase: proC.
L-1-Pyrroline-3-hydroxy-5-carboxylate => Hydroxyproline. Hydroxyproline + NADP+ <=> L-1-Pyrroline-3-hydroxy-5-carboxylate + NADPH + H+ (R03293, EC 1.5.1.2). Catalysed by pyrroline-5-carboxylate reductase: proC.
L-4-Hydroxyglutamate semialdehyde => L-erythro-4-Hydroxyglutamate. L-erythro-4-Hydroxyglutamate + NADH + H+ <=> L-4-Hydroxyglutamate semialdehyde + NAD+ + H2O (R05051, EC 1.2.1.88). Catalysed by RHH-type transcriptional regulator, proline utilization regulon repressor / proline dehydrogenase / delta 1-pyrroline-5-carboxylate dehydrogenase: AADG42_00690.
L-1-Pyrroline-3-hydroxy-5-carboxylate => L-erythro-4-Hydroxyglutamate. L-1-Pyrroline-3-hydroxy-5-carboxylate + NAD+ + 2 H2O <=> L-erythro-4-Hydroxyglutamate + NADH + H+ (R04444, EC 1.2.1.88). Catalysed by RHH-type transcriptional regulator, proline utilization regulon repressor / proline dehydrogenase / delta 1-pyrroline-5-carboxylate dehydrogenase: AADG42_00690.
L-1-Pyrroline-3-hydroxy-5-carboxylate => L-erythro-4-Hydroxyglutamate. L-1-Pyrroline-3-hydroxy-5-carboxylate + NADP+ + 2 H2O <=> L-erythro-4-Hydroxyglutamate + NADPH + H+ (R04445, EC 1.2.1.88). Catalysed by RHH-type transcriptional regulator, proline utilization regulon repressor / proline dehydrogenase / delta 1-pyrroline-5-carboxylate dehydrogenase: AADG42_00690.

Name of this pathway: Arginine and proline metabolism - Ammonicoccus fulvus
KEGG pathway afuv00330
Class: Metabolism > Amino acid metabolism

Modules complete in this genome:
Proline biosynthesis, glutamate => proline (M00015)
Proline degradation, proline => glutamate (M00970)
